Cell wall organisation > hemicellulose > mixed-linked glucan
Brachypodium distachyon, MapMan bin assignment (PLAZA 5.0)

Identifier: 21.2.4
Parent bin: Cell wall organisation > hemicellulose
Child terms with annotated genes: Cell wall organisation > hemicellulose > mixed-linked glucan > D-glucan synthase (CSLF) (7); Cell wall organisation > hemicellulose > mixed-linked glucan > D-glucan synthase (CSLH) (1)

Cell wall organisation > hemicellulose > mixed-linked glucan > D-glucan synthase (CSLF) (7):
- LOC100824050 (probable mixed-linked glucan synthase 3)
- LOC100822931 (probable mixed-linked glucan synthase 8)
- LOC100844935 (mixed-linked glucan synthase 2)
- LOC100832792 (probable mixed-linked glucan synthase 9)
- LOC100834026 (probable mixed-linked glucan synthase 6)
- LOC100823740 (probable mixed-linked glucan synthase 3)
- LOC100845855 (probable mixed-linked glucan synthase 3)

Cell wall organisation > hemicellulose > mixed-linked glucan > D-glucan synthase (CSLH) (1):
LOC100827122
